Organism: Microbacterium oxydans. Proteins placed by automatic annotation (unreviewed entries).

Sub-pathway: L-isoleucine from 2-oxobutanoate
Step 1 of 4: acetolactate synthase (EC 2.2.1.6). Genes: ilvH (RS83_03210, A0A0F0L4Q8), ilvB1 (RS83_03211, A0A0F0L631)
  2 pyruvate + H(+) = (2S)-2-acetolactate + CO2 [RHEA:25249]
Step 2 of 4: ketol-acid reductoisomerase (NADP(+)) (EC 1.1.1.86); ketol-acid reductoisomerase [NAD(P)(+)] (EC 1.1.1.383). Genes: ilvC (RS83_03209, A0A0F0L4P3)
  (2R)-2,3-dihydroxy-3-methylbutanoate + NADP(+) = (2S)-2-acetolactate + NADPH + H(+) [RHEA:22068]
  (2R,3R)-2,3-dihydroxy-3-methylpentanoate + NADP(+) = (S)-2-ethyl-2-hydroxy-3-oxobutanoate + NADPH + H(+) [RHEA:13493]
Step 3 of 4: dihydroxy-acid dehydratase (EC 4.2.1.9). Genes: ilvD_1 (RS83_01142, A0A0F0LEN1)
  (2R)-2,3-dihydroxy-3-methylbutanoate = 3-methyl-2-oxobutanoate + H2O [RHEA:24809]
  (2R,3R)-2,3-dihydroxy-3-methylpentanoate = (S)-3-methyl-2-oxopentanoate + H2O [RHEA:27694]
Step 3 of 4: dihydroxy-acid dehydratase (EC 4.2.1.9). Genes: ilvD_2 (RS83_03212, A0A0F0L759)
  (2R,3R)-2,3-dihydroxy-3-methylpentanoate = (S)-3-methyl-2-oxopentanoate + H2O [RHEA:27694]
  (2R)-2,3-dihydroxy-3-methylbutanoate = 3-methyl-2-oxobutanoate + H2O [RHEA:24809]
Step 4 of 4: branched-chain-amino-acid transaminase (EC 2.6.1.42). Genes: ilvE (RS83_03199, A0A0F0L4N3)
  L-isoleucine + 2-oxoglutarate = (S)-3-methyl-2-oxopentanoate + L-glutamate [RHEA:24801]
  L-valine + 2-oxoglutarate = 3-methyl-2-oxobutanoate + L-glutamate [RHEA:24813]
  L-leucine + 2-oxoglutarate = 4-methyl-2-oxopentanoate + L-glutamate [RHEA:18321]

Not placed at a step:
Other members. Genes: tdcB (RS83_03614, A0A0F0L8B2)

Pathway: L-isoleucine biosynthesis (amino-acid biosynthesis) in Microbacterium oxydans.
